AGORA2 Clostridiales sp 1 7 47FAA: Terpenoid backbone biosynthesis
Organism: Clostridiales sp 1 7 47FAA
13 reactions and 8 genes.

1. 1-deoxy-D-xylulose 5-phosphate synthase, EC 4.1.3.37
   Glyceraldehyde 3-phosphate + H+ + Pyruvate -> CO2 + 1-deoxy-D-xylulose 5-phosphate  (cytosol)
   Genes: 457421.5.174.peg

2. 1-deoxy-D-xylulose reductoisomerase, reversible, EC 1.1.1.267
   1-deoxy-D-xylulose 5-phosphate + H+ + NADPH <-> 2-C-methyl-D-erythritol 4-phosphate + NADP+  (cytosol)
   Genes: 457421.5.peg.645

3. 2-C-methyl-D-erythritol 4-phosphate cytidylyltransferase, EC 2.7.7.60
   2-C-methyl-D-erythritol 4-phosphate + CTP + H+ -> 4-(cytidine 5-diphospho)-2-C-methyl-D-erythritol + Diphosphate  (cytosol)
   Genes: 457421.5.peg.5703

4. 4-(cytidine 5-diphospho)-2-C-methyl-D-erythritol kinase, EC 2.7.1.148
   4-(cytidine 5-diphospho)-2-C-methyl-D-erythritol + ATP -> 2-phospho-4-(cytidine 5-diphospho)-2-C-methyl-D-erythritol + ADP + H+  (cytosol)
   Genes: 457421.5.peg.1258

5. 2-C-methyl-D-erythritol 2,4-cyclodiphosphate synthase, EC 4.6.1.12
   2-phospho-4-(cytidine 5-diphospho)-2-C-methyl-D-erythritol -> 2-C-methyl-D-erythritol 2,4-cyclodiphosphate + CMP  (cytosol)
   Genes: 457421.5.peg.3621

6. 2C-methyl-D-erythritol 2,4 cyclodiphosphate dehydratase, EC 1.17.7.1
   2-C-methyl-D-erythritol 2,4-cyclodiphosphate + NADH -> 1-hydroxy-2-methyl-2-(E)-butenyl 4-diphosphate + H2O + NAD+  (cytosol)
   Genes: 457421.5.peg.643

7. 1-hydroxy-2-methyl-2-(E)-butenyl 4-diphosphate reductase (dmpp), EC 1.17.1.2
   1-hydroxy-2-methyl-2-(E)-butenyl 4-diphosphate + H+ + NADH -> Dimethylallyl diphosphate + H2O + NAD+  (cytosol)
   Genes: 457421.5.peg.4976

8. 4-hydroxy-3-methylbut-2-enyl diphosphate reductase (NADP), reversible, EC 1.17.1.2
   1-hydroxy-2-methyl-2-(E)-butenyl 4-diphosphate + H+ + NADPH <-> Dimethylallyl diphosphate + H2O + NADP+  (cytosol)
   Genes: 457421.5.peg.4976

9. 1-hydroxy-2-methyl-2-(E)-butenyl 4-diphosphate reductase (ipdp), EC 1.17.1.2
   1-hydroxy-2-methyl-2-(E)-butenyl 4-diphosphate + H+ + NADH -> H2O + Isopentenyl diphosphate + NAD+  (cytosol)
   Genes: 457421.5.peg.4976

10. geranylgeranyltranstransferase, EC 2.5.1.81
   2-trans,6-trans,10-trans-geranylgeranyl diphosphate(3-) + Isopentenyl diphosphate -> all-trans-Pentaprenyl diphosphate + Diphosphate  (cytosol)
   Genes: 457421.5.peg.3193

11. trans-pentaprenyltranstransferase, EC 2.5.1.90
   Isopentenyl diphosphate + all-trans-Pentaprenyl diphosphate -> all-trans-Hexaprenyl diphosphate + Diphosphate  (cytosol)
   Genes: 457421.5.peg.3193

12. trans-hexaprenyltranstransferase, EC 2.5.1.30
   all-trans-Hexaprenyl diphosphate + Isopentenyl diphosphate -> all-trans-Heptaprenyl diphosphate + Diphosphate  (cytosol)
   Genes: 457421.5.peg.3193

13. isopentenyl-diphosphateNAD(P)+ oxidoreductase, EC 1.17.1.2
   1-hydroxy-2-methyl-2-(E)-butenyl 4-diphosphate + H+ + NADPH -> H2O + Isopentenyl diphosphate + NADP+  (cytosol)
   Genes: 457421.5.peg.4976